A KEGG organism pathway
Organism: Iamia sp. SCSIO 61187 (Prokaryotes > Bacteria > Actinomycetota > Iamia)
The steps and any description are KEGG's general ones. This genome's genes are matched to them by orthology.

Reaction sequence 1:
1) L-Glutamate => N-Acetyl-L-glutamate. Acetyl-CoA + L-Glutamate <=> CoA + N-Acetyl-L-glutamate (R00259, EC 2.3.1.1). Catalysed by glutamate N-acetyltransferase / amino-acid N-acetyltransferase: argJ (HC251_11815); N-acetylglutamate synthase: HC251_13595.
2) N-Acetyl-L-glutamate => N-Acetyl-L-glutamate 5-phosphate. ATP + N-Acetyl-L-glutamate <=> ADP + N-Acetyl-L-glutamate 5-phosphate (R02649, EC 2.7.2.8). Catalysed by acetylglutamate kinase: argB (HC251_11805).
3) N-Acetyl-L-glutamate 5-phosphate => N-Acetyl-L-glutamate 5-semialdehyde. N-Acetyl-L-glutamate 5-semialdehyde + Orthophosphate + NADP+ <=> N-Acetyl-L-glutamate 5-phosphate + NADPH + H+ (R03443, EC 1.2.1.38). Catalysed by N-acetyl-gamma-glutamyl-phosphate reductase: HC251_11820.
4) N-Acetyl-L-glutamate 5-semialdehyde => N-Acetylornithine. N-Acetylornithine + 2-Oxoglutarate <=> N-Acetyl-L-glutamate 5-semialdehyde + L-Glutamate (R02283, EC 2.6.1.11). Catalysed by acetylornithine/N-succinyldiaminopimelate aminotransferase: HC251_11800.
5) N-Acetylornithine => L-Ornithine. N-Acetylornithine + H2O <=> Acetate + L-Ornithine (R00669, EC 3.5.1.16). Catalysed by acetylornithine deacetylase: HC251_18195. Alternatively: N-Acetylornithine + L-Glutamate <=> L-Ornithine + N-Acetyl-L-glutamate (R02282, EC 2.3.1.35). Catalysed by glutamate N-acetyltransferase / amino-acid N-acetyltransferase: argJ.

Reaction sequence 2:
1) Ammonia => L-Glutamine. ATP + L-Glutamate + Ammonia <=> ADP + Orthophosphate + L-Glutamine (R00253, EC 6.3.1.2). Catalysed by glutamine synthetase: HC251_10775, glnA (HC251_21305), HC251_21310, glnA (HC251_21315).
2) L-Glutamine => Carbamoyl phosphate. 2 ATP + L-Glutamine + HCO3- + H2O <=> 2 ADP + Orthophosphate + L-Glutamate + Carbamoyl phosphate (R00575, EC 6.3.5.5). Catalysed by carbamoyl-phosphate synthase large subunit: carB (HC251_12020); carbamoyl-phosphate synthase small subunit: carA (HC251_12025).
3) Carbamoyl phosphate => L-Citrulline. Carbamoyl phosphate + L-Ornithine <=> Orthophosphate + L-Citrulline (R01398, EC 2.1.3.3). Catalysed by ornithine carbamoyltransferase: argF (HC251_11795).
4) L-Citrulline => N-(L-Arginino)succinate. ATP + L-Citrulline + L-Aspartate <=> AMP + Diphosphate + N-(L-Arginino)succinate (R01954, EC 6.3.4.5). Catalysed by argininosuccinate synthase: HC251_11785.
5) N-(L-Arginino)succinate => L-Arginine. N-(L-Arginino)succinate <=> Fumarate + L-Arginine (R01086, EC 4.3.2.1). Catalysed by argininosuccinate lyase: argH (HC251_11780).
6) L-Arginine => CO2 + Ammonia. L-Arginine + 2 H2O <=> L-Ornithine + CO2 + 2 Ammonia (R13308, EC 3.5.3.27). Catalysed by arginine dihydrolase: HC251_05975.

Further reactions:
  N-Acetyl-L-citrulline => L-Citrulline. N-Acetyl-L-citrulline + H2O <=> Acetate + L-Citrulline (R09107, EC 3.5.1.16). Catalysed by acetylornithine deacetylase: HC251_18195.
  L-Glutamate <=> Ammonia. L-Glutamate + NAD+ + H2O <=> 2-Oxoglutarate + Ammonia + NADH + H+ (R00243, EC 1.4.1.2). Catalysed by glutamate dehydrogenase: HC251_15380.
  Ammonia <=> Carbamoyl phosphate. ATP + Ammonia + HCO3- <=> ADP + Carbamoyl phosphate + H2O (R00150, EC 2.7.2.2). Catalysed by carbamate kinase: HC251_14415.
  L-Glutamate <=> Ammonia. L-Glutamate + NADP+ + H2O <=> 2-Oxoglutarate + Ammonia + NADPH + H+ (R00248, EC 1.4.1.4). Catalysed by glutamate dehydrogenase (NADP+): gdhA (HC251_12655).
  L-Arginine <=> L-Citrulline. L-Arginine + H2O <=> L-Citrulline + Ammonia (R00552, EC 3.5.3.6). Catalysed by arginine deiminase: HC251_14420.
  L-Glutamine => Ammonia. L-Glutamine + H2O <=> L-Glutamate + Ammonia (R00256, EC 3.5.1.2, 6.3.5.5). Catalysed by carbamoyl-phosphate synthase large subunit: carB; carbamoyl-phosphate synthase small subunit: carA; phosphoribosylformylglycinamidine synthase subunit PurQ / glutaminase: purQ (HC251_01415).
  Urea => Ammonia + HCO3-. Urea + 2 H2O <=> HCO3- + 2 Ammonia (R13420, EC 3.5.1.5). Catalysed by urease subunit alpha: HC251_17375; urease subunit beta: HC251_17380; urease subunit gamma: HC251_17385.
  2-Oxoglutarate => L-Glutamate. L-Aspartate + 2-Oxoglutarate <=> Oxaloacetate + L-Glutamate (R00355, EC 2.6.1.1). Catalysed by aspartate aminotransferase: HC251_20235.

Name of this pathway: Arginine biosynthesis - Iamia sp. SCSIO 61187
KEGG pathway iam00220
Class: Metabolism > Amino acid metabolism

Modules complete in this genome:
  Ornithine biosynthesis, glutamate => ornithine (M00028)
  Arginine biosynthesis, ornithine => arginine (M00844)
  Ornithine-ammonia cycle (M00978)
